A KEGG organism pathway
Organism: Suncus etruscus (white-toothed pygmy shrew) (Eukaryotes > Animals > Mammals > Eulipotyphla)
Derived from the reference map by orthology, which does not show that the pathway is active here.

[Interactions and regulation (reference wiring, genes placed by orthology)]
  L-Leucine inhibits SESN2.
  SESN2 inhibits MIOS group (MIOS, SEH1L, WDR24, WDR59, SEC13).
  MIOS group inhibits DEPDC5/NPRL2/NPRL3.
  DEPDC5/NPRL2/NPRL3 inhibits RRAGB/RRAGA.
  RRAGB/RRAGA binds RRAGD/RRAGC.
  L-Arginine inhibits CASTOR1.
  CASTOR1 inhibits MIOS group.
  CASTOR1 binds CASTOR2.
  SLC7A5 binds SLC3A2.
  AMP activates PRKAA1/PRKAA2.
  PRKAA1/PRKAA2 activates the complex of TSC1/TSC2 + TBC1D7 by phosphorylation.
  PRKAA1/PRKAA2 inhibits MTOR by phosphorylation.
  The complex of TSC1/TSC2 + TBC1D7 inhibits RHEB.
  RHEB activates MTOR.
  MTOR binds MLST8, TELO2, RPTOR and TTI1.
  MTOR activates CLIP1, GRB10, LPIN2 group (LPIN2, LPIN3, LPIN1, 125998619 [LPIN]) and RPS6KB1/RPS6KB2 by phosphorylation.
  MTOR inhibits ULK1/ULK2 and EIF4EBP1 by phosphorylation.
  TELO2 binds TTI1.
  EIF4EBP1 inhibits EIF4E2 group (EIF4E2, EIF4E1B, EIF4E, 126000514 [EIF4E]).
  RPS6KB1/RPS6KB2 activates EIF4B and RPS6/126012116 [RP-S6e] by phosphorylation.
  The complex of STK11 + STRADA/STRADB + CAB39/CAB39L activates PRKAA1/PRKAA2 by phosphorylation.
  SLC38A9 activates LAMTOR1 group (LAMTOR1, LAMTOR2, LAMTOR3, LAMTOR4, LAMTOR5).
  LAMTOR1 group activates the complex of RRAGB/RRAGA + RRAGD/RRAGC.
  The complex of RRAGB/RRAGA + RRAGD/RRAGC activates MTOR.
  ATP6V1A group (ATP6V1A, ATP6V1B2, ATP6V1B1, ATP6V1C1, ATP6V1C2, ATP6V1D, ATP6V1E1, ATP6V1E2, ATP6V1F, ATP6V1G2, ATP6V1G3, ATP6V1G1, ATP6V1H, 126026055 [ATPeV1A], 126023947 [ATPeV1E], 126024413 [ATPeV1E], 126024517 [ATPeV1E], 125998705 [ATPeV1G], 126001970 [ATPeV1G], 126004107 [ATPeV1G], 126018319 [ATPeV1G]) activates LAMTOR1 group.
  FNIP1/FNIP2 binds FLCN.
  The complex of FLCN + FNIP1/FNIP2 activates the complex of RRAGB/RRAGA + RRAGD/RRAGC.
  SKP2 inhibits RRAGB/RRAGA by ubiquitination.
  RNF152 inhibits RRAGB/RRAGA by ubiquitination.
  WNT1 group (WNT1, WNT2B, WNT2, WNT3A, WNT3, WNT4, WNT5A, WNT5B, WNT6, WNT7A, WNT7B, WNT8B, WNT8A, WNT9A, WNT10A, WNT10B, WNT11, WNT16, 126001866 [WNT5]) activates the complex of FZD1 group (FZD1, FZD7, FZD2, FZD3, FZD4, FZD5, FZD8, FZD6, FZD10, FZD9, 126022162 [FZD6]) + LRP5/LRP6.
  The complex of FZD1 group + LRP5/LRP6 activates DVL2/DVL1/DVL3.
  DVL2/DVL1/DVL3 inhibits GSK3B.
  GSK3B activates the complex of TSC1/TSC2 + TBC1D7 by phosphorylation.
  TNF activates TNFRSF1A.
  TNFRSF1A activates IKBKB.
  IKBKB inhibits the complex of TSC1/TSC2 + TBC1D7 by phosphorylation.
  FZD1 group binds LRP5/LRP6.
  DDIT4 activates the complex of TSC1/TSC2 + TBC1D7.
  DEPTOR inhibits MTOR.
  PTEN inhibits Phosphatidylinositol-3,4,5-trisphosphate by phosphorylation.
  Phosphatidylinositol-3,4,5-trisphosphate activates PDPK1.
  PDPK1 activates AKT3/AKT2/AKT1 by phosphorylation.
  AKT3/AKT2/AKT1 activates CHUK.
  AKT3/AKT2/AKT1 inhibits AKT1S1 and the complex of TSC1/TSC2 + TBC1D7 by phosphorylation.
  AKT1S1 inhibits RPTOR and MTOR.
  CHUK activates MTOR by phosphorylation.
  MTOR binds RICTOR.
  MTOR activates RHOA, PRKCA/PRKCB/PRKCG and SGK1 by phosphorylation.
  RICTOR binds MAPKAP1 and PRR5/PRR5L.
  IGF1/INS activates IGF1R/INSR.
  IGF1R/INSR activates GRB2 and IRS1.
  GRB2 activates SOS2/SOS1.
  SOS2/SOS1 activates HRAS/KRAS/NRAS.
  HRAS/KRAS/NRAS activates BRAF/RAF1.
  BRAF/RAF1 activates MAP2K1/MAP2K2 by phosphorylation.
  MAP2K1/MAP2K2 activates MAPK3/MAPK1 by phosphorylation.
  MAPK3/MAPK1 activates RPS6KA3/RPS6KA1/RPS6KA2 by phosphorylation.
  MAPK3/MAPK1 inhibits the complex of TSC1/TSC2 + TBC1D7 by phosphorylation.
  RPS6KA3/RPS6KA1/RPS6KA2 inhibits the complex of TSC1/TSC2 + TBC1D7 by phosphorylation.
  IRS1 activates PIK3CD group (PIK3CD, PIK3CB, PIK3CA, PIK3R1, PIK3R3, PIK3R2) by phosphorylation.
  PIK3CD group activates Phosphatidylinositol-3,4,5-trisphosphate.
  PIK3CD group activates MTOR by phosphorylation.
  GRB10 inhibits IGF1R/INSR.
  RPS6KB1/RPS6KB2 inhibits IRS1 by phosphorylation.

[Genes]
  WNT2B (125997382): protein Wnt-2b [K00182]
  WNT2 (126004925): protein Wnt-2 [K00182]
  WNT3A (126015509): protein Wnt-3a [K00312]
  WNT3 (126018525): proto-oncogene Wnt-3 [K00312]
  WNT4 (126011761): protein Wnt-4 [K00408]
  126001866: LOW QUALITY PROTEIN: protein Wnt-5b-like [K00444]
  WNT5A (126013216): protein Wnt-5a [K00444]
  WNT5B (126022357): LOW QUALITY PROTEIN: protein Wnt-5b [K00444]
  WNT6 (126000878): protein Wnt-6 [K00445]
  WNT7A (125998259): protein Wnt-7a [K00572]
  WNT7B (126006279): protein Wnt-7b [K00572]
  WNT8B (125994848): protein Wnt-8b [K00714]
  WNT8A (126028350): protein Wnt-8a [K00714]
  PIK3CD (126011501): phosphatidylinositol 4,5-bisphosphate 3-kinase catalytic subunit delta isoform [K00922; EC 2.7.1.153]
  PIK3CB (126012035): phosphatidylinositol 4,5-bisphosphate 3-kinase catalytic subunit beta isoform [K00922; EC 2.7.1.153]
  PIK3CA (126012036): phosphatidylinositol 4,5-bisphosphate 3-kinase catalytic subunit alpha isoform [K00922; EC 2.7.1.153]
  WNT9A (126015547): protein Wnt-9a [K01064]
  PTEN (125995101): phosphatidylinositol 3,4,5-trisphosphate 3-phosphatase and dual-specificity protein phosphatase PTEN [K01110; EC 3.1.3.16, 3.1.3.48, 3.1.3.67]
  WNT10A (126000870): protein Wnt-10a [K01357]
  WNT10B (126022551): protein Wnt-10b [K01357]
  WNT11 (126018176): protein Wnt-11 [K01384]
  WNT16 (126005833): protein Wnt-16 [K01558]
  ATP6V1H (126020445): V-type proton ATPase subunit H isoform X1 [K02144]
  126026055: V-type proton ATPase catalytic subunit A-like [K02145; EC 7.1.2.2]
  ATP6V1A (126026056): V-type proton ATPase catalytic subunit A [K02145; EC 7.1.2.2]
  ATP6V1B2 (126004537): V-type proton ATPase subunit B, brain isoform [K02147]
  ATP6V1B1 (126024627): V-type proton ATPase subunit B, kidney isoform [K02147]
  ATP6V1C1 (126009460): V-type proton ATPase subunit C 1 [K02148]
  ATP6V1C2 (126024077): V-type proton ATPase subunit C 2 isoform X1 [K02148]
  ATP6V1D (126004074): V-type proton ATPase subunit D [K02149]
  ATP6V1E1 (126022106): LOW QUALITY PROTEIN: V-type proton ATPase subunit E 1 [K02150]
  ATP6V1E2 (126023946): LOW QUALITY PROTEIN: V-type proton ATPase subunit E 2 [K02150]
  126023947: V-type H+-transporting ATPase subunit E [K02150]
  126024413: V-type H+-transporting ATPase subunit E [K02150]
  126024517: V-type H+-transporting ATPase subunit E [K02150]
  ATP6V1F (126011994): V-type proton ATPase subunit F [K02151]
  ATP6V1G2 (125996512): V-type proton ATPase subunit G 2 [K02152]
  125998705: V-type H+-transporting ATPase subunit G [K02152]
  126001970: V-type H+-transporting ATPase subunit G [K02152]
  ATP6V1G3 (126003492): V-type proton ATPase subunit G 3 [K02152]
  126004107: V-type H+-transporting ATPase subunit G [K02152]
  ATP6V1G1 (126009674): V-type proton ATPase subunit G 1 [K02152]
  126018319: V-type H+-transporting ATPase subunit G [K02152]
  FZD2 (126018332): frizzled-2 [K02235]
  FZD3 (126005800): frizzled-3 [K02329]
  DVL2 (125998008): segment polarity protein dishevelled homolog DVL-2 [K02353]
  DVL1 (126010910): segment polarity protein dishevelled homolog DVL-1 isoform X1 [K02353]
  DVL3 (126012051): segment polarity protein dishevelled homolog DVL-3 [K02353]
  FZD4 (126017963): frizzled-4 [K02354]
  FZD5 (126008919): frizzled-5 [K02375]
  FZD8 (126013384): frizzled-8 [K02375]
  FZD6 (126009440): frizzled-6 [K02376]
  126022162: frizzled 6 [K02376]
  FZD1 (126001825): frizzled-1 [K02432]
  FZD7 (126008922): frizzled-7 [K02432]
  PIK3R1 (126001552): LOW QUALITY PROTEIN: phosphatidylinositol 3-kinase regulatory subunit alpha [K02649]
  PIK3R3 (126011086): phosphatidylinositol 3-kinase regulatory subunit gamma isoform X1 [K02649]
  PIK3R2 (126030200): phosphatidylinositol 3-kinase regulatory subunit beta [K02649]
  PRKCA (126017297): protein kinase C alpha type [K02677; EC 2.7.11.13]
  HRAS (126019084): GTPase HRas [K02833]
  FZD10 (126002025): frizzled-10 [K02842]
  FZD9 (126029574): frizzled-9 [K02842]
  RPS6 (126002530): small subunit ribosomal protein S6e [K02991]
  126012116: small subunit ribosomal protein S6e [K02991]
  LRP5 (126019044): low-density lipoprotein receptor-related protein 5 [K03068]
  LRP6 (126022042): low-density lipoprotein receptor-related protein 6 [K03068]
  GSK3B (126026205): glycogen synthase kinase-3 beta isoform X1 [K03083; EC 2.7.11.26]
  SOS2 (125999018): son of sevenless homolog 2 [K03099]
  SOS1 (126023864): son of sevenless homolog 1 isoform X1 [K03099]
  TNF (125996221): tumor necrosis factor [K03156]
  TNFRSF1A (126006951): LOW QUALITY PROTEIN: tumor necrosis factor receptor superfamily member 1A [K03158]
  WNT1 (126022557): proto-oncogene Wnt-1 [K03209]
  EIF4B (126022478): translation initiation factor 4B [K03258]
  126000514: translation initiation factor 4E [K03259]
  EIF4E2 (126002091): translation initiation factor 4E [K03259]
  EIF4E1B (126011877): translation initiation factor 4E [K03259]
  EIF4E (126025509): translation initiation factor 4E [K03259]
  SKP2 (126001810): S-phase kinase-associated protein 2 [K03875]
  GRB2 (126003551): growth factor receptor-bound protein 2 [K04364]
  BRAF (126010754): serine/threonine-protein kinase B-raf isoform X1 [K04365; EC 2.7.11.1]
  RAF1 (125998044): RAF proto-oncogene serine/threonine-protein kinase isoform X1 [K04366; EC 2.7.11.1]
  MAP2K1 (126021920): dual specificity mitogen-activated protein kinase kinase 1 [K04368; EC 2.7.12.2]
  MAP2K2 (126029670): dual specificity mitogen-activated protein kinase kinase 2 [K04369; EC 2.7.12.2]
  LAMTOR3 (126026260): ragulator complex protein LAMTOR3 [K04370]
  MAPK3 (126029893): mitogen-activated protein kinase 3 [K04371; EC 2.7.11.24]
  MAPK1 (126033704): mitogen-activated protein kinase 1 [K04371; EC 2.7.11.24]
  RPS6KA3 (125998721): ribosomal protein S6 kinase alpha-3 [K04373; EC 2.7.11.1]
  RPS6KA1 (126011044): ribosomal protein S6 kinase alpha-1 isoform X1 [K04373; EC 2.7.11.1]
  RPS6KA2 (126024784): LOW QUALITY PROTEIN: ribosomal protein S6 kinase alpha-2 [K04373; EC 2.7.11.1]
  AKT3 (126013417): RAC-gamma serine/threonine-protein kinase isoform X1 [K04456; EC 2.7.11.1]
  AKT2 (126028133): RAC-beta serine/threonine-protein kinase [K04456; EC 2.7.11.1]
  AKT1 (126033346): RAC-alpha serine/threonine-protein kinase [K04456; EC 2.7.11.1]
  CHUK (126033816): inhibitor of nuclear factor kappa-B kinase subunit alpha [K04467; EC 2.7.11.10]
  RHOA (126014129): LOW QUALITY PROTEIN: transforming protein RhoA [K04513]
  INS (126019098): insulin [K04526]
  INSR (126031127): insulin receptor [K04527; EC 2.7.10.1]
  RPS6KB1 (126006378): ribosomal protein S6 kinase beta-1 [K04688; EC 2.7.11.1]
  RPS6KB2 (126019034): ribosomal protein S6 kinase beta-2 isoform X1 [K04688; EC 2.7.11.1]
  IGF1R (126021814): insulin-like growth factor 1 receptor [K05087; EC 2.7.10.1]
  IGF1 (126022310): insulin-like growth factor I isoform X1 [K05459]
  PDPK1 (126001240): 3-phosphoinositide-dependent protein kinase 1 isoform X1 [K06276; EC 2.7.11.1]
  SLC3A2 (126017626): 4F2 cell-surface antigen heavy chain [K06519]
  PRKAA1 (126000044): LOW QUALITY PROTEIN: 5'-AMP-activated protein kinase catalytic subunit alpha-1 [K07198; EC 2.7.11.31]
  PRKAA2 (126010983): LOW QUALITY PROTEIN: 5'-AMP-activated protein kinase catalytic subunit alpha-2 [K07198; EC 2.7.11.31]
  MTOR (126011494): serine/threonine-protein kinase mTOR [K07203; EC 2.7.11.1]
  RPTOR (126012995): regulatory-associated protein of mTOR isoform X1 [K07204]
  EIF4EBP1 (126006470): eukaryotic translation initiation factor 4E-binding protein 1 [K07205]
  TSC1 (126009519): hamartin [K07206]
  TSC2 (126000897): tuberin isoform X1 [K07207]
  RHEB (126016192): GTP-binding protein Rheb [K07208]
  IKBKB (126006407): inhibitor of nuclear factor kappa-B kinase subunit beta isoform X1 [K07209; EC 2.7.11.10]
  STK11 (126029629): serine/threonine-protein kinase STK11 [K07298; EC 2.7.11.1]
  KRAS (126022823): GTPase KRas isoform X1 [K07827]
  NRAS (125997372): GTPase NRas [K07828]
  MLST8 (126001217): target of rapamycin complex subunit LST8 [K08266]
  RICTOR (125999758): rapamycin-insensitive companion of mTOR [K08267]
  ULK2 (126013657): LOW QUALITY PROTEIN: serine/threonine-protein kinase ULK2 [K08269; EC 2.7.11.1]
  DDIT4 (126030939): DNA-damage-inducible transcript 4 [K08270]
  STRADA (126017900): STE20-related kinase adapter protein alpha isoform X1 [K08271]
  CAB39 (126002082): calcium-binding protein 39 [K08272]
  CAB39L (126016260): calcium-binding protein 39-like [K08272]
  FLCN (126013682): folliculin [K09594]
  CLIP1 (126000481): CAP-Gly domain-containing linker protein 1 [K10421]
  TELO2 (126001198): telomere length regulation protein TEL2 homolog [K11137]
  SGK1 (126029731): LOW QUALITY PROTEIN: serine/threonine-protein kinase Sgk1 [K13302; EC 2.7.11.1]
  SLC7A5 (126027739): solute carrier family 7 (L-type amino acid transporter), member 5 [K13780]
  SEC13 (125998074): protein SEC13 homolog isoform X1 [K14004]
  SEH1L (126025995): LOW QUALITY PROTEIN: nucleoporin SEH1 [K14299]
  SLC38A9 (126000964): solute carrier family 38 (sodium-coupled neutral amino acid transporter), member 9 [K14995]
  RNF152 (126020601): LOW QUALITY PROTEIN: E3 ubiquitin-protein ligase RNF152 [K15705; EC 2.3.2.27]
  125998619: LOW QUALITY PROTEIN: phosphatidate phosphatase LPIN2-like [K15728; EC 3.1.3.4]
  LPIN2 (126003693): phosphatidate phosphatase LPIN2 [K15728; EC 3.1.3.4]
  LPIN3 (126017288): phosphatidate phosphatase LPIN3 [K15728; EC 3.1.3.4]
  LPIN1 (126024094): LOW QUALITY PROTEIN: phosphatidate phosphatase LPIN1 [K15728; EC 3.1.3.4]
  IRS1 (126001122): insulin receptor substrate 1 [K16172]
  AKT1S1 (126027823): proline-rich AKT1 substrate 1 isoform X1 [K16184]
  RRAGB (125999228): Ras-related GTP-binding protein A/B [K16185]
  RRAGA (126002465): Ras-related GTP-binding protein A/B [K16185]
  RRAGD (126006737): Ras-related GTP-binding protein C/D [K16186]
  RRAGC (126011158): Ras-related GTP-binding protein C/D [K16186]
  LAMTOR5 (125997394): ragulator complex protein LAMTOR5 [K16344]
  STRADB (126009010): STE20-related kinase adapter protein beta [K17532]
  PRKCB (126030861): protein kinase C beta type isoform X1 [K19662; EC 2.7.11.13]
  PRKCG (126027978): protein kinase C gamma type [K19663; EC 2.7.11.13]
  GRB10 (126014153): growth factor receptor-bound protein 10 isoform X1 [K20064]
  SESN2 (126011111): sestrin-2 [K20394]
  TBC1D7 (125996367): TBC1 domain family member 7 [K20396]
  LAMTOR1 (126018305): ragulator complex protein LAMTOR1 [K20397]
  LAMTOR2 (126020772): ragulator complex protein LAMTOR2 [K20398]
  LAMTOR4 (126030502): ragulator complex protein LAMTOR4 [K20399]
  FNIP1 (126027710): folliculin-interacting protein 1 [K20400]
  FNIP2 (126003879): folliculin-interacting protein 2 [K20401]
  DEPTOR (126009093): DEP domain-containing mTOR-interacting protein [K20402]
  TTI1 (126017279): TELO2-interacting protein 1 homolog [K20403]
  DEPDC5 (126030715): GATOR complex protein DEPDC5 [K20404]
  NPRL2 (126014066): GATOR complex protein NPRL2 [K20405]
  NPRL3 (126000824): GATOR complex protein NPRL3 isoform X1 [K20406]
  MIOS (126001609): GATOR complex protein MIOS [K20407]
  WDR24 (126000816): GATOR complex protein WDR24 [K20408]
  WDR59 (126027343): GATOR complex protein WDR59 isoform X1 [K20409]
  MAPKAP1 (126009624): target of rapamycin complex 2 subunit MAPKAP1 isoform X1 [K20410]
  PRR5 (126006271): proline-rich protein 5 isoform X1 [K20411]
  PRR5L (126017930): proline-rich protein 5-like [K20411]
  ULK1 (126001085): serine/threonine-protein kinase ULK1 [K21357; EC 2.7.11.1]
  CASTOR1 (126030616): cytosolic arginine sensor for mTORC1 subunit 1 [K23080]
  CASTOR2 (126031246): cytosolic arginine sensor for mTORC1 subunit 2 [K23081]

Name of this pathway: mTOR signaling pathway - Suncus etruscus (white-toothed pygmy shrew)
KEGG pathway setr04150
Class: Environmental Information Processing > Signal transduction
